Pathway: Lysine degradation - Roseinatronobacter sp. S2
KEGG pathway pbae00310
Organism: Roseinatronobacter sp. S2 (Prokaryotes > Bacteria > Alphaproteobacteria > Roseinatronobacter)
Genes are placed on KEGG's reference pathway by orthology. The organism may not use every step.
Class: Metabolism > Amino acid metabolism

## Reactions
* 5-Oxopentanoate <=> Glutarate. 5-Oxopentanoate + NAD+ + H2O <=> Glutarate + NADH + H+ (R02401, EC 1.2.1.20). Catalysed by succinate-semialdehyde dehydrogenase / glutarate-semialdehyde dehydrogenase: P8S53_01025, P8S53_04020, P8S53_19120.
* Glutarate => Glutaryl-CoA. Glutarate + Succinyl-CoA <=> Glutaryl-CoA + Succinate (R13035, EC 2.8.3.-). Catalysed by glutaryl-CoA transferase: P8S53_11340.
* Glutaryl-CoA => Crotonoyl-CoA. Glutaryl-CoA + Electron-transferring flavoprotein <=> Crotonoyl-CoA + Reduced electron-transferring flavoprotein + CO2 (R02488, EC 1.3.8.6). Catalysed by glutaryl-CoA dehydrogenase: P8S53_06110.
* Crotonoyl-CoA => (S)-3-Hydroxybutanoyl-CoA. (S)-3-Hydroxybutanoyl-CoA <=> Crotonoyl-CoA + H2O (R03026, EC 4.2.1.17). Catalysed by 3-hydroxyacyl-CoA dehydrogenase / enoyl-CoA hydratase / 3-hydroxybutyryl-CoA epimerase: P8S53_07460, P8S53_18385.
* (S)-3-Hydroxybutanoyl-CoA <=> Acetoacetyl-CoA. (S)-3-Hydroxybutanoyl-CoA + NAD+ <=> Acetoacetyl-CoA + NADH + H+ (R01975, EC 1.1.1.35). Catalysed by 3-hydroxyacyl-CoA dehydrogenase / enoyl-CoA hydratase / 3-hydroxybutyryl-CoA epimerase: P8S53_07460, P8S53_18385.
* Acetoacetyl-CoA => Acetyl-CoA. 2 Acetyl-CoA <=> CoA + Acetoacetyl-CoA (R00238, EC 2.3.1.9). Catalysed by acetyl-CoA C-acetyltransferase: P8S53_01630, P8S53_01650, P8S53_07455, bktB (P8S53_08985), P8S53_17635, P8S53_18380.
* L-Pipecolate => (S)-2,3,4,5-Tetrahydropyridine-2-carboxylate. (S)-2,3,4,5-Tetrahydropyridine-2-carboxylate <=> L-Pipecolate (R08414). Catalysed by L-pipecolate oxidase: P8S53_00655.
* L-2-Aminoadipate 6-semialdehyde <=> L-2-Aminoadipate (R13037). Catalysed by L-aminoadipate-semialdehyde dehydrogenase: P8S53_00645.
* [Dihydrolipoyllysine-residue succinyltransferase] S-glutaryldihydrolipoyllysine => Glutaryl-CoA. Glutaryl-CoA + Enzyme N6-(dihydrolipoyl)lysine <=> CoA + [Dihydrolipoyllysine-residue succinyltransferase] S-glutaryldihydrolipoyllysine (R02571, EC 2.3.1.61). Catalysed by 2-oxoglutarate dehydrogenase E2 component (dihydrolipoamide succinyltransferase): odhB (P8S53_09080).
* Enzyme N6-(dihydrolipoyl)lysine => Enzyme N6-(lipoyl)lysine. Enzyme N6-(dihydrolipoyl)lysine + NAD+ <=> Enzyme N6-(lipoyl)lysine + NADH + H+ (R07618, EC 1.8.1.4). Catalysed by dihydrolipoyl dehydrogenase: lpdA (P8S53_07675), lpdA (P8S53_09095), lpdA (P8S53_18220).
* L-Lysine => N6-(L-1,3-Dicarboxypropyl)-L-lysine. N6-(L-1,3-Dicarboxypropyl)-L-lysine + NAD+ + H2O <=> L-Lysine + 2-Oxoglutarate + NADH + H+ (R00715, EC 1.5.1.7). Catalysed by saccharopine dehydrogenase (NAD+, L-lysine forming): P8S53_01660.
* D-Lysine <=> 6-Amino-2-oxohexanoate. D-Lysine + 2-Oxo acid <=> 6-Amino-2-oxohexanoate + D-Amino acid (R02851, EC 2.6.1.21). Catalysed by D-alanine transaminase: P8S53_01330.
* (2R,5S)-2,5-Diaminohexanoate <=> 2-Amino-5-oxohexanoate. (2R,5S)-2,5-Diaminohexanoate + H2O + NAD+ <=> 2-Amino-5-oxohexanoate + Ammonia + NADH + H+ (R04687, EC 1.4.1.12). Catalysed by 2,4-diaminopentanoate dehydrogenase: P8S53_16565.
* (2R,5S)-2,5-Diaminohexanoate <=> 2-Amino-5-oxohexanoate. (2R,5S)-2,5-Diaminohexanoate + H2O + NADP+ <=> 2-Amino-5-oxohexanoate + Ammonia + NADPH + H+ (R04688, EC 1.4.1.12). Catalysed by 2,4-diaminopentanoate dehydrogenase: P8S53_16565.
* 4-Trimethylammoniobutanal => 4-Trimethylammoniobutanoate. 4-Trimethylammoniobutanal + NAD+ + H2O <=> 4-Trimethylammoniobutanoate + NADH + H+ (R03283, EC 1.2.1.3). Catalysed by aldehyde dehydrogenase (NAD+): P8S53_03070, P8S53_14030, P8S53_19115.
